Organism: Companilactobacillus tucceti DSM 20183. Proteins placed by automatic annotation (unreviewed entries).

Sub-pathway: (S)-lactate from pyruvate
Step 1 of 1: L-lactate dehydrogenase (EC 1.1.1.27). Genes: ldh (FC72_GL001636, A0A0R1J980)
  (S)-lactate + NAD(+) = pyruvate + NADH + H(+) [RHEA:23444]

Not placed at a step:
Other members. Genes: FC72_GL000354 (A0A0R1IZP2)

Pathway: pyruvate fermentation to lactate (fermentation) in Companilactobacillus tucceti DSM 20183.
